# Lipopolysaccharide biosynthesis - Archangium gephyra
KEGG pathway age00540
Organism: Archangium gephyra (Prokaryotes > Bacteria > Myxococcota > Archangium)
Derived from the reference map by orthology, which does not show that the pathway is active here.
Class: Metabolism > Glycan biosynthesis and metabolism

Lipopolysaccharide (LPS) is the major component of the outer membrane of Gram-negative bacteria consisting of three domains: a hydrophobic anchor called lipid A, a non-repeating core oligosaccharide (OS) and a repetitive glycan polymer called O-antigen or O-polysaccharide (O-PS). The enzymes for the biosynthesis of lipid A are well conserved among Gram-negative bacterial species. The core OS connecting lipid A with O-antigen is divided into inner and outer parts. Five core types, K-12 and R1-R4, are identified in Escherichia coli, with the common inner part composed of Kdo (ketodeoxyoctulosonic acid) and Hep (heptose) residues and the outer part made of various sugar residues. O-antigen is the most variable part used for serotyping of pathogenic Escherichia coli, where about 170 types are known. All three domains are involved in toxicity, pathogenicity, antimicrobial resistance and other activities.

KDO2-lipid A biosynthesis, Raetz pathway, LpxL-LpxM type (module M00060, partly present):
(1) UDP-N-acetyl-alpha-D-glucosamine => UDP-3-O-(3-hydroxytetradecanoyl)-N-acetylglucosamine. (3R)-3-Hydroxytetradecanoyl-[acyl-carrier protein] + UDP-N-acetyl-alpha-D-glucosamine <=> Acyl-carrier protein + UDP-3-O-(3-hydroxytetradecanoyl)-N-acetylglucosamine (R04567, EC 2.3.1.129). Catalysed by UDP-N-acetylglucosamine acyltransferase: AA314_04212.
(2) UDP-3-O-(3-hydroxytetradecanoyl)-N-acetylglucosamine => UDP-3-O-(3-hydroxytetradecanoyl)-D-glucosamine. UDP-3-O-(3-hydroxytetradecanoyl)-N-acetylglucosamine + H2O <=> UDP-3-O-(3-hydroxytetradecanoyl)-D-glucosamine + Acetate (R04587, EC 3.5.1.108). Catalysed by UDP-3-O-[3-hydroxymyristoyl] N-acetylglucosamine deacetylase: AA314_03903.
(3) UDP-3-O-(3-hydroxytetradecanoyl)-D-glucosamine => UDP-2,3-bis(3-hydroxytetradecanoyl)glucosamine. UDP-3-O-(3-hydroxytetradecanoyl)-D-glucosamine + (3R)-3-Hydroxytetradecanoyl-[acyl-carrier protein] <=> UDP-2,3-bis(3-hydroxytetradecanoyl)glucosamine + Acyl-carrier protein (R04550, EC 2.3.1.191). Catalysed by UDP-3-O-[3-hydroxymyristoyl] glucosamine N-acyltransferase: AA314_04210.
(4) UDP-2,3-bis(3-hydroxytetradecanoyl)glucosamine => Lipid X. UDP-2,3-bis(3-hydroxytetradecanoyl)glucosamine + H2O <=> UMP + Lipid X (R04549, EC 3.6.1.54). Catalysed by UDP-2,3-diacylglucosamine hydrolase: AA314_04213.
(5) UDP-2,3-bis(3-hydroxytetradecanoyl)glucosamine + Lipid X => Lipid A disaccharide. UDP-2,3-bis(3-hydroxytetradecanoyl)glucosamine + Lipid X <=> UDP + Lipid A disaccharide (R04606, EC 2.4.1.182). Catalysed by lipid-A-disaccharide synthase: AA314_04218.
(6) Lipid A disaccharide => 2,3,2'3'-Tetrakis(3-hydroxytetradecanoyl)-D-glucosaminyl-1,6-beta-D-glucosamine 1,4'-bisphosphate. ATP + Lipid A disaccharide <=> ADP + 2,3,2'3'-Tetrakis(3-hydroxytetradecanoyl)-D-glucosaminyl-1,6-beta-D-glucosamine 1,4'-bisphosphate (R04657, EC 2.7.1.130). Catalysed by tetraacyldisaccharide 4'-kinase: AA314_04232.
(7) 2,3,2'3'-Tetrakis(3-hydroxytetradecanoyl)-D-glucosaminyl-1,6-beta-D-glucosamine 1,4'-bisphosphate => 3-Deoxy-D-manno-octulosonyl-lipid IV(A). 2,3,2'3'-Tetrakis(3-hydroxytetradecanoyl)-D-glucosaminyl-1,6-beta-D-glucosamine 1,4'-bisphosphate + CMP-3-deoxy-D-manno-octulosonate <=> 3-Deoxy-D-manno-octulosonyl-lipid IV(A) + CMP (R04658, EC 2.4.99.12). Catalysed by 3-deoxy-D-manno-octulosonic-acid transferase: AA314_04230.
(8) 3-Deoxy-D-manno-octulosonyl-lipid IV(A) => KDO2-lipid IVA. 3-Deoxy-D-manno-octulosonyl-lipid IV(A) + CMP-3-deoxy-D-manno-octulosonate <=> KDO2-lipid IVA + CMP (R05074, EC 2.4.99.13). Catalysed by 3-deoxy-D-manno-octulosonic-acid transferase: AA314_04230.
(9) KDO2-lipid IVA => Lauroyl-KDO2-lipid IV(A). Dodecanoyl-[acyl-carrier protein] + KDO2-lipid IVA <=> Lauroyl-KDO2-lipid IV(A) + Acyl-carrier protein (R05146, EC 2.3.1.241). Catalysed by Kdo2-lipid IVA lauroyltransferase/acyltransferase: AA314_02151, AA314_09954.
(10) Lauroyl-KDO2-lipid IV(A) => KDO2-lipid A. Reaction R05075. No gene is listed for this step.

Further reactions:
  Octadecanoyl-[acyl-carrier protein] + H. pylori KDO2-lipid IVA <=> Stearoyl-KDO2-lipid IVA + Acyl-carrier protein (R12193, EC 2.3.1.-). Catalysed by Kdo2-lipid IVA lauroyltransferase/acyltransferase: AA314_02151, AA314_09954.
  3-Deoxy-D-manno-octulosonyl-lipid IV(A) + CMP-3-deoxy-D-manno-octulosonate <=> Di[3-deoxy-D-manno-octulosonyl]-lipid IV(A) + CMP (R06285, EC 2.4.99.13). Catalysed by 3-deoxy-D-manno-octulosonic-acid transferase: AA314_04230.
